Organism: Robbsia andropogonis. Proteins placed by automatic annotation (unreviewed entries).

Sub-pathway: iminoaspartate from L-aspartate (dehydrogenase route)
Step 1 of 1: aspartate dehydrogenase (EC 1.4.1.21). Genes: nadX (WM40_21850, A0A0F5JV11)
  L-aspartate + NAD(+) + H2O = oxaloacetate + NH4(+) + NADH + H(+) [RHEA:11788]
  L-aspartate + NADP(+) + H2O = oxaloacetate + NH4(+) + NADPH + H(+) [RHEA:11784]

Sub-pathway: iminoaspartate from L-aspartate (oxidase route)
Step 1 of 1: L-aspartate oxidase (EC 1.4.3.16). Genes: WM40_07420 (A0A0F5K2M7)
  L-aspartate + O2 = iminosuccinate + H2O2 [RHEA:25876]

Sub-pathway: nicotinate D-ribonucleotide from nicotinate
Step 1 of 1: nicotinate phosphoribosyltransferase (EC 6.3.4.21). Genes: pncB (WM40_08615, A0A0F5K1W9)
  5-phospho-alpha-D-ribose 1-diphosphate + nicotinate + ATP + H2O = nicotinate beta-D-ribonucleotide + ADP + phosphate + diphosphate [RHEA:36163]

Sub-pathway: quinolinate from L-kynurenine
Step 2 of 3: kynureninase (EC 3.7.1.3). Genes: kynU (WM40_21015, A0A0F5JVC1)
  L-kynurenine + H2O = anthranilate + L-alanine + H(+) [RHEA:16813]
  3-hydroxy-L-kynurenine + H2O = 3-hydroxyanthranilate + L-alanine + H(+) [RHEA:25143]

Sub-pathway: quinolinate from iminoaspartate
Step 1 of 1: quinolinate synthase (EC 2.5.1.72). Genes: nadA (WM40_07425, A0A0F5K389)
  iminosuccinate + dihydroxyacetone phosphate = quinolinate + phosphate + 2 H2O + H(+) [RHEA:25888]

Sub-pathway: nicotinate D-ribonucleotide from quinolinate
Step 1 of 1: nicotinate-nucleotide diphosphorylase (carboxylating) (EC 2.4.2.19). Genes: WM40_01535 (A0A0F5K7C9)
  nicotinate beta-D-ribonucleotide + CO2 + diphosphate = quinolinate + 5-phospho-alpha-D-ribose 1-diphosphate + 2 H(+) [RHEA:12733]

Sub-pathway: deamido-NAD(+) from nicotinate D-ribonucleotide
Step 1 of 1: nicotinate-nucleotide adenylyltransferase (EC 2.7.7.18). Genes: nadD (WM40_11310, A0A0F5K193)
  nicotinate beta-D-ribonucleotide + ATP + H(+) = deamido-NAD(+) + diphosphate [RHEA:22860]

Sub-pathway: NAD(+) from deamido-NAD(+) (L-Gln route)
Step 1 of 1: NAD(+) synthase (glutamine-hydrolyzing) (EC 6.3.5.1). Genes: nadE (WM40_23550, A0A0F5JUQ6), nadE (WM40_12035, A0A0F5K1L9)
  deamido-NAD(+) + L-glutamine + ATP + H2O = L-glutamate + AMP + diphosphate + NAD(+) + H(+) [RHEA:24384]

Pathway: NAD(+) biosynthesis (cofactor biosynthesis) in Robbsia andropogonis.
